EMBL GEMs Rhodopirellula baltica SH 1: Lipopolysaccharide Biosynthesis / Recycling
Organism: Rhodopirellula baltica SH 1
50 reactions and 20 genes.
The model file names no subsystems; reactions are grouped by the subsystem or pathway that their identifiers have in BiGG, VMH, KEGG or MetaCyc, so a group may be only a fragment of its pathway.

1. 3-deoxy -D-manno-octulosonic -acid 8-phosphate synthase (KDOPS), EC 2.5.1.55
   D-Arabinose 5-phosphate + H2O + Phosphoenolpyruvate => 3-Deoxy-D-manno-octulosonate 8-phosphate + Phosphate  (cytosol)
   Genes: NP_867335.1

2. 3-deoxy-manno-octulosonate-8-phosphatase (KDOPP), EC 3.1.3.45
   H2O + 3-Deoxy-D-manno-octulosonate 8-phosphate => 3-Deoxy-D-manno-2-octulosonate + Phosphate  (cytosol)
   Genes: NP_869089.1

3. 3-deoxy-manno-octulosonate cytidylyltransferase (KDOCT2), EC 2.7.7.38
   CTP + 3-Deoxy-D-manno-2-octulosonate => CMP-3-deoxy-D-manno-octulosonate + Diphosphate  (cytosol)
   Genes: NP_870651.1

4. 3-deoxy-D-manno-octulosonic acid transferase (MOAT), EC 2.4.99.12
   CMP-3-deoxy-D-manno-octulosonate + 2,3,2'3'-Tetrakis(beta-hydroxymyristoyl)-D-glucosaminyl-1,6-beta-D-glucosamine 1,4'-bisphosphate => CMP + H+ + KDO-lipid IV(A)  (cytosol)
   Genes: NP_870113.1

5. 3-deoxy-D-manno-octulosonic acid transferase (MOAT2), EC 2.4.99.13
   CMP-3-deoxy-D-manno-octulosonate + KDO-lipid IV(A) => CMP + H+ + KDO(2)-lipid IV(A)  (cytosol)
   Genes: NP_870113.1

6. Endotoxin Synthesis (lauroyl transferase) (EDTXS1), EC 2.3.1.241
   Dodecanoyl-ACP (n-C12:0ACP) + KDO(2)-lipid IV(A) => Acyl carrier protein + KDO(2)-lipid IV(A) with laurate  (cytosol)
   Genes: NP_867740.1

7. UDP-N-acetylglucosamine acyltransferase (UAGAAT), EC 2.3.1.129
   (R)-3-Hydroxytetradecanoyl-[acyl-carrier protein] + UDP-N-acetyl-D-glucosamine <=> Acyl carrier protein + UDP-3-O-(3-hydroxytetradecanoyl)-N-acetylglucosamine  (cytosol)
   Genes: NP_866407.1 or (NP_863836.1 and NP_866407.1)

8. UDP-2-N-acetylglucose-2,3-diamine acyltransferase (UAGAATN)
   (R)-3-Hydroxytetradecanoyl-[acyl-carrier protein] + UDP-2-N-acetylglucose-2,3-diamine <=> Acyl carrier protein + H+ + UDP-3-N-(3-hydroxytetradecanoyl)-2-N-acetylglucosediamine  (cytosol)

9. UDP-3-N-2-N-acetylglucosediamine deacetylase (UHGADAN)
   H2O + UDP-3-N-(3-hydroxytetradecanoyl)-2-N-acetylglucosediamine => Acetate + UDP-3-N-(3-hydroxytetradecanoyl)-glucose-2,3-diamine  (cytosol)

10. UDP-3-N-(3-hydroxymyristoyl)glucosediamine 2-N-acyltransferase (U23GAATN)
   (R)-3-Hydroxytetradecanoyl-[acyl-carrier protein] + UDP-3-N-(3-hydroxytetradecanoyl)-glucose-2,3-diamine => Acyl carrier protein + H+ + UDP-2,3-bis(3-hydroxytetradecanoyl)glucosediamine  (cytosol)
   Genes: NP_869476.1

11. Lipid A disaccaride synthase (glucosediaminyl) (LPADSSN)
   2,3-Bis(3-hydroxytetradecanoyl)-beta-D-glucosediamine 1-phosphate + UDP-2,3-bis(3-hydroxytetradecanoyl)glucosediamine => H+ + UDP + Lipid A Disaccharide (glucosediaminyl)  (cytosol)
   Genes: NP_865117.1

12. Tetraacyldisaccharide 4'kinase (glucosediaminyl) (TDSKN)
   ATP + Lipid A Disaccharide (glucosediaminyl) => ADP + H+ + 2,3,2'3'-Tetrakis(beta-hydroxymyristoyl)-D-glucosaminyl-1,6-beta-D-glucosediaminyl 1,4'-bisphosphate  (cytosol)
   Genes: NP_867751.1

13. 3-deoxy-D-manno-octulosonic acid transferase (glucosediaminyl) (MOATN)
   CMP-3-deoxy-D-manno-octulosonate + 2,3,2'3'-Tetrakis(beta-hydroxymyristoyl)-D-glucosaminyl-1,6-beta-D-glucosediaminyl 1,4'-bisphosphate => CMP + H+ + KDO-lipid IV(A) (glucosediaminyl)  (cytosol)
   Genes: NP_870113.1

14. 3-deoxy-D-manno-octulosonic acid transferase (glucosediaminyl) (MOAT2N)
   CMP-3-deoxy-D-manno-octulosonate + KDO-lipid IV(A) (glucosediaminyl) => CMP + H+ + KDO(2)-lipid IV(A) (glucosediaminyl)  (cytosol)
   Genes: NP_870113.1

15. Endotoxin Synthesis (lauroyl transferase) (glucosediaminyl) (EDTXS1N)
   Dodecanoyl-ACP (n-C12:0ACP) + KDO(2)-lipid IV(A) (glucosediaminyl) => Acyl carrier protein + KDO(2)-lipid IV(A) with laurate (glucosediaminyl)  (cytosol)

16. Endotoxin Synthesis (myristoyl transferase) (glucosediaminyl) (EDTXS2N)
   Myristoyl-ACP (n-C14:0ACP) + KDO(2)-lipid IV(A) with laurate (glucosediaminyl) => Acyl carrier protein + KDO(2)-lipid (A) (glucosediaminyl)  (cytosol)

17. Heptosyltransferase I (LPS core synthesis) (glucosediaminyl) (HEPT1N)
   ADP-L-glycero-D-manno-heptose + KDO(2)-lipid (A) (glucosediaminyl) => ADP + H+ + Heptosyl-kdo2-lipidA (glucosediaminyl)  (cytosol)

18. Heptosyltransferase II (LPS core synthesis) (glucosediaminyl) (HEPT2N)
   ADP-L-glycero-D-manno-heptose + Heptosyl-kdo2-lipidA (glucosediaminyl) => ADP + H+ + Heptosyl-heptosyl-kdo2-lipidA (glucosediaminyl)  (cytosol)

19. Glucosyltransferase (LPS core synthesis) (glucosediamine) (glucosyl-(1->4Hep1)-heptosyl-(1->3)-heptosyl-(1->5)-kdo2-lipidA) (GLCTR4N)
   UDPglucose + Heptosyl-heptosyl-kdo2-lipidA (glucosediaminyl) => H+ + UDP + Glucosyl-heptosyl-heptosyl-kdo2-lipidA (glucosediamine)  (cytosol)

20. Heptosyltransferase (LPS core synthesis) (glucosediamine) (heptosyl-(1->3Hep2)-glucosyl-(1->4Hep1)-heptosyl-(1->3)-heptosyl-(1->5)-kdo2-lipidA) (HEPT5N)
   ADP-L-glycero-D-manno-heptose + Glucosyl-heptosyl-heptosyl-kdo2-lipidA (glucosediamine) => ADP + H+ + Heptosyl-glucosyl-heptosyl-heptosyl-kdo2-lipidA (glucosediamine)  (cytosol)

21. Geobacter metallireucens modelified lipid A transport via ABC system (periplasm) (GM2LIPAabcpp)
   ATP [cytosol] + H2O [cytosol] + Heptosyl-glucosyl-heptosyl-heptosyl-kdo2-lipidA (glucosediamine) [cytosol] => ADP [cytosol] + H+ [cytosol] + Phosphate [cytosol] + Heptosyl-glucosyl-heptosyl-heptosyl-kdo2-lipidA (glucosediamine) [periplasm]
   Genes: NP_869232.1

22. 4-amino-4-deoxy-L-arabinotransferase (LPS lipid A modification, periplasmic face of membrane)) (LA4NTGM2pp)
   Undecaprenyl phosphate-4-amino-4-deoxy-L-arabinose + Heptosyl-glucosyl-heptosyl-heptosyl-kdo2-lipidA (glucosediamine) => Undecaprenyl phosphate + 4-Amino-4-deoxy-L-arabinose modified core oligosaccharide lipid A (G. metallireducens, variant 2)  (periplasm)
   Genes: NP_870925.1

23. G. metallireducens core lipid A transport via ABC system (periplasm to extracellular) (GM2LIPAabctex)
   ATP [cytosol] + H2O [cytosol] + 4-Amino-4-deoxy-L-arabinose modified core oligosaccharide lipid A (G. metallireducens, variant 2) [periplasm] => ADP [cytosol] + H+ [cytosol] + Phosphate [cytosol] + 4-Amino-4-deoxy-L-arabinose modified core oligosaccharide lipid A (G. metallireducens, variant 2) [extracellular space]

24. Undecaprenyl phosphate transport (cytoplasm to periplasm) (UDCPPtppi)
   Undecaprenyl phosphate [periplasm] => Undecaprenyl phosphate [cytosol]

25. UDP-N-2,N-3-di-(3-hydroxyacyl)glucosediamine pyrophosphatase (USHDN)
   H2O + UDP-2,3-bis(3-hydroxytetradecanoyl)glucosediamine => 2 H+ + UMP + 2,3-Bis(3-hydroxytetradecanoyl)-beta-D-glucosediamine 1-phosphate  (cytosol)
   Genes: NP_869480.1

26. UDP-3-O-acetylglucosamine deacetylase (UHGADA), EC 3.5.1.108
   H2O + UDP-3-O-(3-hydroxytetradecanoyl)-N-acetylglucosamine => Acetate + UDP-3-O-(3-hydroxytetradecanoyl)-D-glucosamine  (cytosol)
   Genes: NP_866406.1

27. UDP-3-O-(3-hydroxymyristoyl)glucosamine acyltransferase (U23GAAT), EC 2.3.1.191
   (R)-3-Hydroxytetradecanoyl-[acyl-carrier protein] + UDP-3-O-(3-hydroxytetradecanoyl)-D-glucosamine => Acyl carrier protein + H+ + UDP-2,3-bis(3-hydroxytetradecanoyl)glucosamine  (cytosol)
   Genes: NP_869476.1

28. Lipid A disaccaride synthase (LPADSS), EC 2.4.1.182
   2,3-Bis(3-hydroxytetradecanoyl)-beta-D-glucosaminyl 1-phosphate + UDP-2,3-bis(3-hydroxytetradecanoyl)glucosamine => H+ + Lipid A Disaccharide + UDP  (cytosol)
   Genes: NP_865117.1

29. Tetraacyldisaccharide 4'kinase (TDSK), EC 2.7.1.130
   ATP + Lipid A Disaccharide => ADP + H+ + 2,3,2'3'-Tetrakis(beta-hydroxymyristoyl)-D-glucosaminyl-1,6-beta-D-glucosamine 1,4'-bisphosphate  (cytosol)
   Genes: NP_867751.1

30. UDP-sugar hydrolase (USHD), EC 3.6.1.54
   H2O + UDP-2,3-bis(3-hydroxytetradecanoyl)glucosamine => 2 H+ + 2,3-Bis(3-hydroxytetradecanoyl)-beta-D-glucosaminyl 1-phosphate + UMP  (cytosol)
   Genes: NP_869480.1

31. Endotoxin Synthesis (myristoyl transferase) (EDTXS2), EC 2.3.1.243
   KDO(2)-lipid IV(A) with laurate + Myristoyl-ACP (n-C14:0ACP) => Acyl carrier protein + KDO(2)-lipid (A)  (cytosol)
   Genes: NP_867863.1

32. Lipid A transport via ABC system (periplasm) (LIPAabcpp)
   ATP [cytosol] + H2O [cytosol] + KDO(2)-lipid (A) [cytosol] => ADP [cytosol] + H+ [cytosol] + Phosphate [cytosol] + KDO(2)-lipid (A) [periplasm]
   Genes: NP_868875.1 or NP_869232.1

33. Lipid A transport via ABC system (periplasm to extracellular) (LIPAabctex)
   ATP [cytosol] + H2O [cytosol] + KDO(2)-lipid (A) [periplasm] => ADP [cytosol] + H+ [cytosol] + Phosphate [cytosol] + KDO(2)-lipid (A) [extracellular space]

34. Phosphoethanolamine transferase (c-C16:1) (PETNT161pp)
   KDO(2)-lipid (A) + Phosphatidylethanolamine (dihexadec-9enoyl, n-C16:1) => 1,2-Diacyl-sn-glycerol (dihexadec-9-enoyl, n-C16:1) + Phosphoethanolamine KDO(2)-lipid (A)  (periplasm)

35. Phosphoethanolamine lipid A transport via vector (periplasm to extracellular) (ENLIPAtex)
   Phosphoethanolamine KDO(2)-lipid (A) [periplasm] => Phosphoethanolamine KDO(2)-lipid (A) [extracellular space]

36. Phosphoethanolamine transferase (c-C16:1) (PETNT181pp)
   KDO(2)-lipid (A) + Phosphatidylethanolamine (dioctadec-11-enoyl, n-C18:1) => 1,2-Diacyl-sn-glycerol (dioctadec-11-enoyl, n-C18:1) + Phosphoethanolamine KDO(2)-lipid (A)  (periplasm)

37. Endotoxin Synthesis (palmitoleoyl ACP) (EDTXS3)
   Cis-hexadec-9-enoyl-[acyl-carrier protein] (n-C16:1) + KDO(2)-lipid IV(A) => Acyl carrier protein + KDO(2)-lipid IV(A) with palmitoleoyl  (cytosol)
   Genes: NP_867740.1

38. Endotoxin Synthesis (myristoyl transferase) (EDTXS4)
   KDO(2)-lipid IV(A) with palmitoleoyl + Myristoyl-ACP (n-C14:0ACP) => Acyl carrier protein + Cold adapted KDO(2)-lipid (A)  (cytosol)
   Genes: NP_867863.1

39. Lipid (cold) A transport via ABC system (periplasm) (LIPACabcpp)
   ATP [cytosol] + H2O [cytosol] + Cold adapted KDO(2)-lipid (A) [cytosol] => ADP [cytosol] + H+ [cytosol] + Phosphate [cytosol] + Cold adapted KDO(2)-lipid (A) [periplasm]
   Genes: NP_868875.1

40. Cold lipid A transport via vector (periplasm to extracellular) (CLIPAtex)
   Cold adapted KDO(2)-lipid (A) [periplasm] => Cold adapted KDO(2)-lipid (A) [extracellular space]

41. Sedoheptulose 7-phosphate isomerase (S7PI), EC 5.3.1.28
   Sedoheptulose 7-phosphate => D-Glycero-D-manno-heptose 7-phosphate  (cytosol)

42. D-glycero-D-manno-heptose 7-phosphate kinase (GMHEPK)
   ATP + D-Glycero-D-manno-heptose 7-phosphate => ADP + D-Glycero-D-manno-heptose 1,7-bisphosphate + H+  (cytosol)
   Genes: NP_865195.1

43. D-glycero-D-manno-heptose 1,7-bisphosphate phosphatase (GMHEPPA)
   D-Glycero-D-manno-heptose 1,7-bisphosphate + H2O => D-Glycero-D-manno-heptose 1-phosphate + Phosphate  (cytosol)

44. D-glycero-D-manno-hepose 1-phosphate adenyltransferase (GMHEPAT), EC 2.7.7.70
   ATP + D-Glycero-D-manno-heptose 1-phosphate + H+ => ADP-D-glycero-D-manno-heptose + Diphosphate  (cytosol)
   Genes: NP_865195.1

45. ADP-D-glycero-D-manno-heptose epimerase (AGMHE), EC 5.1.3.20
   ADP-D-glycero-D-manno-heptose => ADP-L-glycero-D-manno-heptose  (cytosol)
   Genes: NP_864988.1

46. UDP-N-acetylglucosamine 3-dehydrogenase, NAD-dependent (UACGAMDH)
   NAD+ + UDP-N-acetyl-D-glucosamine <=> H+ + NADH + UDP-2-acetamido-2-deoxy-alpha-D-ribo-hexopyranos-3-ulose  (cytosol)
   Genes: NP_866408.1

47. UDP-2-acetamido-2-deoxy-alpha-D-ribo-hexopyranos-3-ulose 3-aminotransferase (UACGAMOAT)
   L-Glutamate + UDP-2-acetamido-2-deoxy-alpha-D-ribo-hexopyranos-3-ulose <=> 2-Oxoglutarate + UDP-2-N-acetylglucose-2,3-diamine  (cytosol)
   Genes: NP_864260.1

48. UDP-4''-ketopentose:UDP-4-amino-4-deoxy-L-arabinose aminotransferase (UDPKAAT), EC 2.6.1.87
   L-Glutamate + UDP-4-keto-pyranose <=> 2-Oxoglutarate + Uridine 5''-diphospho-{beta}-4-deoxy-4-amino-L-arabinose  (cytosol)

49. UDP-glucuronate C-4'' decarboxylase (UDPGDC), EC 1.1.1.305
   NAD+ + UDP-D-glucuronate => CO2 + NADH + UDP-4-keto-pyranose  (cytosol)

50. Transport (cytoplasm to periplasm) (ULA4Ntppi)
   Undecaprenyl phosphate-4-amino-4-deoxy-L-arabinose [cytosol] => Undecaprenyl phosphate-4-amino-4-deoxy-L-arabinose [periplasm]

Genes: NP_864988.1, NP_867740.1, NP_867863.1, NP_869232.1, NP_865195.1, NP_870651.1, NP_869089.1, NP_867335.1, NP_870925.1, NP_868875.1, NP_865117.1, NP_870113.1, NP_867751.1, NP_869476.1, NP_866408.1, NP_864260.1, NP_866407.1, NP_863836.1, NP_866406.1, NP_869480.1